O-Antigen nucleotide sugar biosynthesis - Streptococcus periodonticum
KEGG pathway spei00541
Organism: Streptococcus periodonticum (Prokaryotes > Bacteria > Bacilli > Streptococcus)
The steps and any description are KEGG's general ones. This genome's genes are matched to them by orthology.
Class: Metabolism > Glycan biosynthesis and metabolism

## dTDP-L-Rha biosynthesis, Glc-1P => dTDP-L-Rha (module M00793, complete in this genome)
1) D-Glucose 1-phosphate => dTDP-glucose. dTTP + D-Glucose 1-phosphate <=> Diphosphate + dTDP-glucose (R02328, EC 2.7.7.24). Catalysed by glucose-1-phosphate thymidylyltransferase: rfbA (EHW89_03105).
2) dTDP-glucose => dTDP-4-oxo-6-deoxy-D-glucose. dTDP-glucose <=> dTDP-4-oxo-6-deoxy-D-glucose + H2O (R06513, EC 4.2.1.46). Catalysed by dTDP-glucose 4,6-dehydratase: rfbB (EHW89_03115).
3) dTDP-4-oxo-6-deoxy-D-glucose <=> dTDP-4-dehydro-beta-L-rhamnose (R06514, EC 5.1.3.13). Catalysed by dTDP-4-dehydrorhamnose 3,5-epimerase: EHW89_03110.
4) dTDP-4-dehydro-beta-L-rhamnose => dTDP-L-rhamnose. dTDP-L-rhamnose + NADP+ <=> dTDP-4-dehydro-beta-L-rhamnose + NADPH + H+ (R02777, EC 1.1.1.133). Catalysed by dTDP-4-dehydrorhamnose reductase: rfbD (EHW89_03145).

## Further reactions
UDP-N-acetyl-alpha-D-glucosamine <=> UDP-N-acetyl-D-mannosamine (R00420, EC 5.1.3.14). Catalysed by UDP-N-acetylglucosamine 2-epimerase (non-hydrolysing): EHW89_07440, EHW89_08630.
N-Acetylneuraminate => N-Acetyl-D-mannosamine. N-Acetylneuraminate <=> N-Acetyl-D-mannosamine + Pyruvate (R01811, EC 4.1.3.3). Catalysed by N-acetylneuraminate lyase: EHW89_00460.
D-Glucose 1-phosphate <=> UDP-glucose. UTP + D-Glucose 1-phosphate <=> Diphosphate + UDP-glucose (R00289, EC 2.7.7.9). Catalysed by UTP--glucose-1-phosphate uridylyltransferase: galU (EHW89_08010).
N-Acetyl-alpha-D-glucosamine 1-phosphate => UDP-N-acetyl-alpha-D-glucosamine. UTP + N-Acetyl-alpha-D-glucosamine 1-phosphate <=> Diphosphate + UDP-N-acetyl-alpha-D-glucosamine (R00416, EC 2.7.7.23). Catalysed by bifunctional UDP-N-acetylglucosamine pyrophosphorylase / glucosamine-1-phosphate N-acetyltransferase: glmU (EHW89_02510).

## Modules complete in this genome
dTDP-L-Rha biosynthesis, Glc-1P => dTDP-L-Rha (M00793)
